A KEGG organism pathway
Organism: Thauera aminoaromatica (Prokaryotes > Bacteria > Betaproteobacteria > Thauera)
The steps and any description are KEGG's general ones. This genome's genes are matched to them by orthology.

Reaction sequence 1
Step 1: Benzene => Phenol. Benzene + Oxygen + NADH + H+ <=> Phenol + NAD+ + H2O (R10042, EC 1.14.13.244). Catalysed by phenol/toluene 2-monooxygenase (NADH) P3/A3: Tmz1t_3113; phenol/toluene 2-monooxygenase (NADH) P1/A1: Tmz1t_3115; phenol/toluene 2-monooxygenase (NADH) P2/A2: Tmz1t_3114; phenol/toluene 2-monooxygenase (NADH) P4/A4: Tmz1t_3112; phenol/toluene 2-monooxygenase (NADH) P5/A5: Tmz1t_3111; phenol/toluene 2-monooxygenase (NADH) P0/A0: Tmz1t_3116.
Step 2: Phenol => Catechol. Phenol + Oxygen + NADH + H+ <=> Catechol + NAD+ + H2O (R10043, EC 1.14.13.244). Catalysed by phenol/toluene 2-monooxygenase (NADH) P3/A3: Tmz1t_3113; phenol/toluene 2-monooxygenase (NADH) P1/A1: Tmz1t_3115; phenol/toluene 2-monooxygenase (NADH) P2/A2: Tmz1t_3114; phenol/toluene 2-monooxygenase (NADH) P4/A4: Tmz1t_3112; phenol/toluene 2-monooxygenase (NADH) P5/A5: Tmz1t_3111; phenol/toluene 2-monooxygenase (NADH) P0/A0: Tmz1t_3116.

Further reactions
2,5-Dichloro-carboxymethylenebut-2-en-4-olide => 2,5-Dichloro-4-oxohex-2-enedioate. 2,5-Dichloro-carboxymethylenebut-2-en-4-olide + H2O <=> 2,5-Dichloro-4-oxohex-2-enedioate (R06835, EC 3.1.1.45). Catalysed by carboxymethylenebutenolidase: Tmz1t_0774.
cis-2-Chloro-4-carboxymethylenebut-2-en-1,4-olide => 2-Chloromaleylacetate. cis-2-Chloro-4-carboxymethylenebut-2-en-1,4-olide + H2O <=> 2-Chloromaleylacetate (R05511, EC 3.1.1.45). Catalysed by carboxymethylenebutenolidase: Tmz1t_0774.
trans-4-Carboxymethylenebut-2-en-4-olide => 2-Maleylacetate. trans-4-Carboxymethylenebut-2-en-4-olide + H2O <=> 2-Maleylacetate (R06838, EC 3.1.1.45). Catalysed by carboxymethylenebutenolidase: Tmz1t_0774.
cis-4-Carboxymethylenebut-2-en-4-olide => 2-Maleylacetate. cis-4-Carboxymethylenebut-2-en-4-olide + H2O <=> 2-Maleylacetate (R03893, EC 3.1.1.45). Catalysed by carboxymethylenebutenolidase: Tmz1t_0774.
Protoanemonin => cis-Acetylacrylate. Protoanemonin + H2O <=> cis-Acetylacrylate (R05510, EC 3.1.1.45). Catalysed by carboxymethylenebutenolidase: Tmz1t_0774.
4-Chlorocatechol => 5-Chloro-2-hydroxymuconic semialdehyde. 4-Chlorocatechol + Oxygen <=> 5-Chloro-2-hydroxymuconic semialdehyde (R05406, EC 1.13.11.2). Catalysed by catechol 2,3-dioxygenase: Tmz1t_3093, Tmz1t_3109.
2,3,5-Trichlorodienelactone => 2,3,5-Trichloromaleylacetate. 2,3,5-Trichlorodienelactone + H2O <=> 2,3,5-Trichloromaleylacetate (R09136, EC 3.1.1.45). Catalysed by carboxymethylenebutenolidase: Tmz1t_0774.

This pathway is Chlorocyclohexane and chlorobenzene degradation - Thauera aminoaromatica.
KEGG pathway tmz00361
Class: Metabolism > Xenobiotics biodegradation and metabolism

Modules complete in this genome
Benzene degradation, benzene => catechol (M00548)
